# Protein homeostasis > ubiquitin-proteasome system > ubiquitin-fold protein deconjugation > SUMO deconjugation > protease (SPF)

Organism: Spirodela polyrhiza
Source: MapMan bin assignment (PLAZA 5.0)

Genes assigned to this bin (1):
- Spipo9G0067600

Identifier: 19.2.3.2.2
Parent bin: Protein homeostasis > ubiquitin-proteasome system > ubiquitin-fold protein deconjugation > SUMO deconjugation
